Protoheme biosynthesis in Polynucleobacter wuianus

Class: Porphyrin-containing compound metabolism. Proteins placed by automatic annotation (unreviewed entries).

Sub-pathway: protoheme from protoporphyrin-IX
Step 1 of 1: protoporphyrin ferrochelatase (EC 4.98.1.1); coproporphyrin ferrochelatase (EC 4.99.1.9). Genes: hemH (A8O14_09835, A0A191UH92)
  heme b + 2 H(+) = protoporphyrin IX + Fe(2+) [RHEA:22584]
  Fe-coproporphyrin III + 2 H(+) = coproporphyrin III + Fe(2+) [RHEA:49572]
